One subsystem of AGORA2 Fusobacterium nucleatum subsp animalis ATCC 51191, a genome-scale metabolic model of Fusobacterium nucleatum subsp animalis ATCC 51191, version 2.01: 121 reactions and 19 genes (part 2 of 2).

- Glycerol 3-phosphate + cis-octadec-11-enoyl-[acyl-carrier protein] (n-C18:1) => 1-octadec-11-enoyl-sn-glycerol 3-phosphate + acyl carrier protein in the cytosol. glycerol-3-phosphate acyltransferase (C18:1) (EC 2.3.1.15), encoded by Fusobacterium_nucleatum_subsp_animalis_ATCC_51191.fna.RAST.CDS.2529 and Fusobacterium_nucleatum_subsp_animalis_ATCC_51191.fna.RAST.CDS.1605.
- 1-octadec-11-enoyl-sn-glycerol 3-phosphate + cis-octadec-11-enoyl-[acyl-carrier protein] (n-C18:1) => acyl carrier protein + 1,2-dioctadec-11-enoyl-sn-glycerol 3-phosphate in the cytosol. 1-octadec-7-enoyl-sn-glycerol 3-phosphate O-acyltransferase (n-C18:1) (EC 2.3.1.51), encoded by Fusobacterium_nucleatum_subsp_animalis_ATCC_51191.fna.RAST.CDS.593 or Fusobacterium_nucleatum_subsp_animalis_ATCC_51191.fna.RAST.CDS.594.
- CTP + proton + 1,2-dioctadec-11-enoyl-sn-glycerol 3-phosphate => CDP-1,2-dioctadec-11-enoylglycerol + Diphosphate in the cytosol. CDP-diacylglycerol synthetase (n-C18:1) (EC 2.7.7.41), encoded by Fusobacterium_nucleatum_subsp_animalis_ATCC_51191.fna.RAST.CDS.515.
- CDP-1,2-dioctadec-11-enoylglycerol + Glycerol 3-phosphate => CMP + proton + Phosphatidylglycerophosphate (dioctadec-11-enoyl, n-C18:1) in the cytosol. Phosphatidylglycerol synthase (n-C18:1) (EC 2.7.8.5), encoded by Fusobacterium_nucleatum_subsp_animalis_ATCC_51191.fna.RAST.CDS.1442 or Fusobacterium_nucleatum_subsp_animalis_ATCC_51191.fna.RAST.CDS.2708.
- Water + Phosphatidylglycerophosphate (dioctadec-11-enoyl, n-C18:1) => Phosphatidylglycerol (dioctadec-11-enoyl, n-C18:1) + hydrogenphosphate in the cytosol. phosphatidylglycerol phosphate phosphatase (n-C18:1) (EC 3.1.3.27), encoded by Fusobacterium_nucleatum_subsp_animalis_ATCC_51191.fna.RAST.CDS.1471.
- CDP-1,2-dioctadec-11-enoylglycerol + L-serine => CMP + proton + phosphatidylserine (dioctadec-11-enoyl, n-C18:1) in the cytosol. Phosphatidylserine syntase (n-C18:1) (EC 2.7.8.8), encoded by Fusobacterium_nucleatum_subsp_animalis_ATCC_51191.fna.RAST.CDS.418.
- proton + phosphatidylserine (dioctadec-11-enoyl, n-C18:1) => Carbon dioxide + phosphatidylethanolamine (dioctadec-11-enoyl, n-C18:1) in the cytosol. Phosphatidylserine decarboxylase (n-C18:1) (EC 4.1.1.65), encoded by Fusobacterium_nucleatum_subsp_animalis_ATCC_51191.fna.RAST.CDS.464.
- fa4coa,Anteiso-C15:0 CoA Anteisopentadecanoyl-CoA + Glycerol 3-phosphate + proton => 1-anteisopentadecanoyl-sn-glycerol 3-phosphate (12-methyl-tetradecanoyl, anteiso-C15) + Coenzyme A in the cytosol. anteisopentadecanoyl-glycerol-3-phosphate O-acyltransferase (EC 2.3.1.15), encoded by Fusobacterium_nucleatum_subsp_animalis_ATCC_51191.fna.RAST.CDS.1605 and Fusobacterium_nucleatum_subsp_animalis_ATCC_51191.fna.RAST.CDS.2529.
- 1-anteisopentadecanoyl-sn-glycerol 3-phosphate (12-methyl-tetradecanoyl, anteiso-C15) + fa4coa,Anteiso-C15:0 CoA Anteisopentadecanoyl-CoA => Coenzyme A + proton + 1,2-dianteisopentadecanoyl-sn-glycerol 3-phosphate (12-methyl-tetradecanoyl, anteiso-C15) in the cytosol. anteisopentadecanoyl-1-acylglycerol-3-phosphate O-acyltransferase (EC 2.3.1.51), encoded by Fusobacterium_nucleatum_subsp_animalis_ATCC_51191.fna.RAST.CDS.594 or Fusobacterium_nucleatum_subsp_animalis_ATCC_51191.fna.RAST.CDS.593.
- CTP + proton + 1,2-dianteisopentadecanoyl-sn-glycerol 3-phosphate (12-methyl-tetradecanoyl, anteiso-C15) => CDP-1,2-dianteisopentadecanoylglycerol (12-methyl-tetradecanoyl, anteiso-C15) + Diphosphate in the cytosol. anteisopentadecanoyl-phosphatidate cytidylyltransferase (EC 2.7.7.41), encoded by Fusobacterium_nucleatum_subsp_animalis_ATCC_51191.fna.RAST.CDS.515.
- CDP-1,2-dianteisopentadecanoylglycerol (12-methyl-tetradecanoyl, anteiso-C15) + Glycerol 3-phosphate => CMP + proton + Phosphatidylglycerophosphate (12-methyl-tetradecanoyl, anteiso-C15) in the cytosol. anteisopentadecanoyl-CDPdiacylglycerolsn-glycerol-3-phosphate 3-phosphatidyltransferase (EC 2.7.8.5), encoded by Fusobacterium_nucleatum_subsp_animalis_ATCC_51191.fna.RAST.CDS.1442 or Fusobacterium_nucleatum_subsp_animalis_ATCC_51191.fna.RAST.CDS.2708.
- Water + Phosphatidylglycerophosphate (12-methyl-tetradecanoyl, anteiso-C15) => Phosphatidylglycerol (12-methyl-tetradecanoyl, anteiso-C15) + hydrogenphosphate in the cytosol. anteisopentadecanoyl-Phosphatidylglycerophosphate phosphohydrolase (EC 3.1.3.27), encoded by Fusobacterium_nucleatum_subsp_animalis_ATCC_51191.fna.RAST.CDS.1471.
- CDP-1,2-dianteisopentadecanoylglycerol (12-methyl-tetradecanoyl, anteiso-C15) + L-serine => CMP + proton + Phosphatidylserine (12-methyl-tetradecanoyl, anteiso-C15) in the cytosol. anteisopentadecanoyl-CDPdiacylglycerol-serine O-phosphatidyltransferase (EC 2.7.8.8), encoded by Fusobacterium_nucleatum_subsp_animalis_ATCC_51191.fna.RAST.CDS.418.
- proton + Phosphatidylserine (12-methyl-tetradecanoyl, anteiso-C15) => Carbon dioxide + Phosphatidylethanolamine (12-methyl-tetradecanoyl, anteiso-C15) in the cytosol. anteisopentadecanoyl-phosphatidylserine decarboxylase (EC 4.1.1.65), encoded by Fusobacterium_nucleatum_subsp_animalis_ATCC_51191.fna.RAST.CDS.464.
- fa12coa,Anteiso-C17:0 CoA Anteisoheptadecanoyl-CoA + Glycerol 3-phosphate => 1-anteisoheptadecanoyl-sn-glycerol 3-phosphate (14-methyl-hexadecanoyl, anteiso-C17) + Coenzyme A in the cytosol. anteisoheptadecanoyl-glycerol-3-phosphate O-acyltransferase (EC 2.3.1.15), encoded by Fusobacterium_nucleatum_subsp_animalis_ATCC_51191.fna.RAST.CDS.2529 and Fusobacterium_nucleatum_subsp_animalis_ATCC_51191.fna.RAST.CDS.1605.
- 1-anteisoheptadecanoyl-sn-glycerol 3-phosphate (14-methyl-hexadecanoyl, anteiso-C17) + fa12coa,Anteiso-C17:0 CoA Anteisoheptadecanoyl-CoA => Coenzyme A + 1,2-dianteisoheptadecanoyl-sn-glycerol 3-phosphate (14-methyl-hexadecanoyl, anteiso-C17) in the cytosol. anteisoheptadecanoyl-1-acylglycerol-3-phosphate O-acyltransferase (EC 2.3.1.51), encoded by Fusobacterium_nucleatum_subsp_animalis_ATCC_51191.fna.RAST.CDS.593 or Fusobacterium_nucleatum_subsp_animalis_ATCC_51191.fna.RAST.CDS.594.
- CTP + proton + 1,2-dianteisoheptadecanoyl-sn-glycerol 3-phosphate (14-methyl-hexadecanoyl, anteiso-C17) => CDP-1,2-dianteisoheptadecanoylglycerol (14-methyl-hexadecanoyl, anteiso-C17) + Diphosphate in the cytosol. anteisoheptadecanoyl-phosphatidate cytidylyltransferase (EC 2.7.7.41), encoded by Fusobacterium_nucleatum_subsp_animalis_ATCC_51191.fna.RAST.CDS.515.
- CDP-1,2-dianteisoheptadecanoylglycerol (14-methyl-hexadecanoyl, anteiso-C17) + Glycerol 3-phosphate => CMP + proton + Phosphatidylglycerophosphate (14-methyl-hexadecanoyl, anteiso-C17) in the cytosol. anteisoheptadecanoyl-CDPdiacylglycerolsn-glycerol-3-phosphate 3-phosphatidyltransferase (EC 2.7.8.5), encoded by Fusobacterium_nucleatum_subsp_animalis_ATCC_51191.fna.RAST.CDS.2708 or Fusobacterium_nucleatum_subsp_animalis_ATCC_51191.fna.RAST.CDS.1442.
- Water + Phosphatidylglycerophosphate (14-methyl-hexadecanoyl, anteiso-C17) => Phosphatidylglycerol (14-methyl-hexadecanoyl, anteiso-C17) + hydrogenphosphate in the cytosol. anteisoheptadecanoyl-Phosphatidylglycerophosphate phosphohydrolase (EC 3.1.3.27), encoded by Fusobacterium_nucleatum_subsp_animalis_ATCC_51191.fna.RAST.CDS.1471.
- CDP-1,2-dianteisoheptadecanoylglycerol (14-methyl-hexadecanoyl, anteiso-C17) + L-serine => CMP + proton + Phosphatidylserine (14-methyl-hexadecanoyl, anteiso-C17) in the cytosol. anteisoheptadecanoyl-CDPdiacylglycerol-serine O-phosphatidyltransferase (EC 2.7.8.8), encoded by Fusobacterium_nucleatum_subsp_animalis_ATCC_51191.fna.RAST.CDS.418.
- proton + Phosphatidylserine (14-methyl-hexadecanoyl, anteiso-C17) => Carbon dioxide + Phosphatidylethanolamine (14-methyl-hexadecanoyl, anteiso-C17) in the cytosol. anteisoheptadecanoyl-phosphatidylserine decarboxylase (EC 4.1.1.65), encoded by Fusobacterium_nucleatum_subsp_animalis_ATCC_51191.fna.RAST.CDS.464.
- Glycerol 3-phosphate + proton + fa1coa,Iso-C14:0 CoA Isotetradecanoyl-CoA => 1-isotetradecanoyl-sn-glycerol 3-phosphate (12-methyl-tridecanoyl, iso-C14) + Coenzyme A in the cytosol. isotetradecanoyl-glycerol-3-phosphate O-acyltransferase (EC 2.3.1.15), encoded by Fusobacterium_nucleatum_subsp_animalis_ATCC_51191.fna.RAST.CDS.1605 and Fusobacterium_nucleatum_subsp_animalis_ATCC_51191.fna.RAST.CDS.2529.
- 1-isotetradecanoyl-sn-glycerol 3-phosphate (12-methyl-tridecanoyl, iso-C14) + fa1coa,Iso-C14:0 CoA Isotetradecanoyl-CoA => Coenzyme A + proton + 1,2-diisotetradecanoyl-sn-glycerol 3-phosphate (12-methyl-tridecanoyl, iso-C14) in the cytosol. isotetradecanoyl-1-acylglycerol-3-phosphate O-acyltransferase (EC 2.3.1.51), encoded by Fusobacterium_nucleatum_subsp_animalis_ATCC_51191.fna.RAST.CDS.594 or Fusobacterium_nucleatum_subsp_animalis_ATCC_51191.fna.RAST.CDS.593.
- CTP + proton + 1,2-diisotetradecanoyl-sn-glycerol 3-phosphate (12-methyl-tridecanoyl, iso-C14) => CDP-1,2-diisotetradecanoylglycerol (12-methyl-tridecanoyl, iso-C14) + Diphosphate in the cytosol. isotetradecanoyl-phosphatidate cytidylyltransferase (EC 2.7.7.41), encoded by Fusobacterium_nucleatum_subsp_animalis_ATCC_51191.fna.RAST.CDS.515.
- CDP-1,2-diisotetradecanoylglycerol (12-methyl-tridecanoyl, iso-C14) + Glycerol 3-phosphate => CMP + proton + Phosphatidylglycerophosphate (12-methyltridecanoyl, iso-C14) in the cytosol. isotetradecanoyl-CDPdiacylglycerolsn-glycerol-3-phosphate 3-phosphatidyltransferase (EC 2.7.8.5), encoded by Fusobacterium_nucleatum_subsp_animalis_ATCC_51191.fna.RAST.CDS.1442 or Fusobacterium_nucleatum_subsp_animalis_ATCC_51191.fna.RAST.CDS.2708.
- Water + Phosphatidylglycerophosphate (12-methyltridecanoyl, iso-C14) => Phosphatidylglycerol (12-methyltridecanoyl, iso-C14) + hydrogenphosphate in the cytosol. isotetradecanoyl-Phosphatidylglycerophosphate phosphohydrolase (EC 3.1.3.27), encoded by Fusobacterium_nucleatum_subsp_animalis_ATCC_51191.fna.RAST.CDS.1471.
- CDP-1,2-diisotetradecanoylglycerol (12-methyl-tridecanoyl, iso-C14) + L-serine => CMP + proton + Phosphatidylserine (12-methyl-tridecanoyl, iso-C14) in the cytosol. isotetradecanoyl-CDPdiacylglycerol-serine O-phosphatidyltransferase (EC 2.7.8.8), encoded by Fusobacterium_nucleatum_subsp_animalis_ATCC_51191.fna.RAST.CDS.418.
- proton + Phosphatidylserine (12-methyl-tridecanoyl, iso-C14) => Carbon dioxide + Phosphatidylethanolamine (12-methyl-tridecanoyl, iso-C14) in the cytosol. isotetradecanoyl-phosphatidylserine decarboxylase (EC 4.1.1.65), encoded by Fusobacterium_nucleatum_subsp_animalis_ATCC_51191.fna.RAST.CDS.464.
- Glycerol 3-phosphate + proton + fa3coa,Iso-C15:0 CoA Isopentadecanoyl-CoA => 1-isopentadecanoyl-sn-glycerol 3-phosphate (13-methyl-tetradecanoyl, iso-C15) + Coenzyme A in the cytosol. isopentadecanoyl-glycerol-3-phosphate O-acyltransferase (EC 2.3.1.15), encoded by Fusobacterium_nucleatum_subsp_animalis_ATCC_51191.fna.RAST.CDS.2529 and Fusobacterium_nucleatum_subsp_animalis_ATCC_51191.fna.RAST.CDS.1605.
- 1-isopentadecanoyl-sn-glycerol 3-phosphate (13-methyl-tetradecanoyl, iso-C15) + fa3coa,Iso-C15:0 CoA Isopentadecanoyl-CoA => Coenzyme A + proton + 1,2-diisopentadecanoyl-sn-glycerol 3-phosphate (13-methyl-tetradecanoyl, iso-C15) in the cytosol. isopentadecanoyl-1-acylglycerol-3-phosphate O-acyltransferase (EC 2.3.1.51), encoded by Fusobacterium_nucleatum_subsp_animalis_ATCC_51191.fna.RAST.CDS.593 or Fusobacterium_nucleatum_subsp_animalis_ATCC_51191.fna.RAST.CDS.594.
- CTP + proton + 1,2-diisopentadecanoyl-sn-glycerol 3-phosphate (13-methyl-tetradecanoyl, iso-C15) => CDP-1,2-diisopentadecanoylglycerol (13-methyl-tetradecanoyl, iso-C15) + Diphosphate in the cytosol. isopentadecanoyl-phosphatidate cytidylyltransferase (EC 2.7.7.41), encoded by Fusobacterium_nucleatum_subsp_animalis_ATCC_51191.fna.RAST.CDS.515.
- CDP-1,2-diisopentadecanoylglycerol (13-methyl-tetradecanoyl, iso-C15) + Glycerol 3-phosphate => CMP + proton + Phosphatidylglycerophosphate (13-methyltetradecanoyl, iso-C15) in the cytosol. isopentadecanoyl-CDPdiacylglycerolsn-glycerol-3-phosphate 3-phosphatidyltransferase (EC 2.7.8.5), encoded by Fusobacterium_nucleatum_subsp_animalis_ATCC_51191.fna.RAST.CDS.2708 or Fusobacterium_nucleatum_subsp_animalis_ATCC_51191.fna.RAST.CDS.1442.
- Water + Phosphatidylglycerophosphate (13-methyltetradecanoyl, iso-C15) => Phosphatidylglycerol (13-methyltetradecanoyl, iso-C15) + hydrogenphosphate in the cytosol. isopentadecanoyl-Phosphatidylglycerophosphate phosphohydrolase (EC 3.1.3.27), encoded by Fusobacterium_nucleatum_subsp_animalis_ATCC_51191.fna.RAST.CDS.1471.
- CDP-1,2-diisopentadecanoylglycerol (13-methyl-tetradecanoyl, iso-C15) + L-serine => CMP + proton + Phosphatidylserine (13-methyl-tetradecanoyl, iso-C15) in the cytosol. isopentadecanoyl-CDPdiacylglycerol-serine O-phosphatidyltransferase (EC 2.7.8.8), encoded by Fusobacterium_nucleatum_subsp_animalis_ATCC_51191.fna.RAST.CDS.418.
- proton + Phosphatidylserine (13-methyl-tetradecanoyl, iso-C15) => Carbon dioxide + Phosphatidylethanolamine (13-methyl-tetradecanoyl, iso-C15) in the cytosol. isopentadecanoyl-phosphatidylserine decarboxylase (EC 4.1.1.65), encoded by Fusobacterium_nucleatum_subsp_animalis_ATCC_51191.fna.RAST.CDS.464.
- Glycerol 3-phosphate + proton + fa6coa,Iso-C16:0 CoA Isohexadecanoyl-CoA => 1-isohexadecanoyl-sn-glycerol 3-phosphate (14-methyl-pentadecanoyl, iso-C16) + Coenzyme A in the cytosol. isohexadecanoyl-glycerol-3-phosphate O-acyltransferase (EC 2.3.1.15), encoded by Fusobacterium_nucleatum_subsp_animalis_ATCC_51191.fna.RAST.CDS.2529 and Fusobacterium_nucleatum_subsp_animalis_ATCC_51191.fna.RAST.CDS.1605.
- 1-isohexadecanoyl-sn-glycerol 3-phosphate (14-methyl-pentadecanoyl, iso-C16) + fa6coa,Iso-C16:0 CoA Isohexadecanoyl-CoA => Coenzyme A + proton + 1,2-diisohexadecanoyl-sn-glycerol 3-phosphate (14-methyl-pentadecanoyl, iso-C16) in the cytosol. isohexadecanoyl-1-acylglycerol-3-phosphate O-acyltransferase (EC 2.3.1.51), encoded by Fusobacterium_nucleatum_subsp_animalis_ATCC_51191.fna.RAST.CDS.594 or Fusobacterium_nucleatum_subsp_animalis_ATCC_51191.fna.RAST.CDS.593.
- CTP + proton + 1,2-diisohexadecanoyl-sn-glycerol 3-phosphate (14-methyl-pentadecanoyl, iso-C16) => CDP-1,2-diisohexadecanoylglycerol (14-methyl-pentadecanoyl, iso-C16) + Diphosphate in the cytosol. isohexadecanoyl-phosphatidate cytidylyltransferase (EC 2.7.7.41), encoded by Fusobacterium_nucleatum_subsp_animalis_ATCC_51191.fna.RAST.CDS.515.
- CDP-1,2-diisohexadecanoylglycerol (14-methyl-pentadecanoyl, iso-C16) + Glycerol 3-phosphate => CMP + proton + Phosphatidylglycerophosphate (14-methylpentadecanoyl, iso-C16) in the cytosol. isohexadecanoyl-CDPdiacylglycerolsn-glycerol-3-phosphate 3-phosphatidyltransferase (EC 2.7.8.5), encoded by Fusobacterium_nucleatum_subsp_animalis_ATCC_51191.fna.RAST.CDS.2708 or Fusobacterium_nucleatum_subsp_animalis_ATCC_51191.fna.RAST.CDS.1442.
- Water + Phosphatidylglycerophosphate (14-methylpentadecanoyl, iso-C16) => Phosphatidylglycerol (14-methylpentadecanoyl, iso-C16) + hydrogenphosphate in the cytosol. isohexadecanoyl-Phosphatidylglycerophosphate phosphohydrolase (EC 3.1.3.27), encoded by Fusobacterium_nucleatum_subsp_animalis_ATCC_51191.fna.RAST.CDS.1471.
- CDP-1,2-diisohexadecanoylglycerol (14-methyl-pentadecanoyl, iso-C16) + L-serine => CMP + proton + Phosphatidylserine (14-methyl-pentadecanoyl, iso-C16) in the cytosol. isohexadecanoyl-CDPdiacylglycerol-serine O-phosphatidyltransferase (EC 2.7.8.8), encoded by Fusobacterium_nucleatum_subsp_animalis_ATCC_51191.fna.RAST.CDS.418.
- proton + Phosphatidylserine (14-methyl-pentadecanoyl, iso-C16) => Carbon dioxide + Phosphatidylethanolamine (14-methyl-pentadecanoyl, iso-C16) in the cytosol. isohexadecanoyl-phosphatidylserine decarboxylase (EC 4.1.1.65), encoded by Fusobacterium_nucleatum_subsp_animalis_ATCC_51191.fna.RAST.CDS.464.
- Glycerol 3-phosphate + fa11coa, Iso-C17:0 CoA Isoheptadecanoyl-CoA => 1-isoheptadecanoyl-sn-glycerol 3-phosphate (15-methyl-hexadecanoyl, iso-C17) + Coenzyme A in the cytosol. isoheptadecanoyl-glycerol-3-phosphate O-acyltransferase (EC 2.3.1.15), encoded by Fusobacterium_nucleatum_subsp_animalis_ATCC_51191.fna.RAST.CDS.2529 and Fusobacterium_nucleatum_subsp_animalis_ATCC_51191.fna.RAST.CDS.1605.
- 1-isoheptadecanoyl-sn-glycerol 3-phosphate (15-methyl-hexadecanoyl, iso-C17) + fa11coa, Iso-C17:0 CoA Isoheptadecanoyl-CoA => Coenzyme A + 1,2-diisoheptadecanoyl-sn-glycerol 3-phosphate (15-methyl-hexadecanoyl, iso-C17) in the cytosol. isoheptadecanoyl-1-acylglycerol-3-phosphate O-acyltransferase (EC 2.3.1.51), encoded by Fusobacterium_nucleatum_subsp_animalis_ATCC_51191.fna.RAST.CDS.594 or Fusobacterium_nucleatum_subsp_animalis_ATCC_51191.fna.RAST.CDS.593.
- CTP + proton + 1,2-diisoheptadecanoyl-sn-glycerol 3-phosphate (15-methyl-hexadecanoyl, iso-C17) => CDP-1,2-diisoheptadecanoylglycerol (15-methyl-hexadecanoyl, iso-C17) + Diphosphate in the cytosol. isoheptadecanoyl-phosphatidate cytidylyltransferase (EC 2.7.7.41), encoded by Fusobacterium_nucleatum_subsp_animalis_ATCC_51191.fna.RAST.CDS.515.
- CDP-1,2-diisoheptadecanoylglycerol (15-methyl-hexadecanoyl, iso-C17) + Glycerol 3-phosphate => CMP + proton + Phosphatidylglycerophosphate (15-methyl-hexadecanoyl, iso-C17) in the cytosol. isoheptadecanoyl-CDPdiacylglycerolsn-glycerol-3-phosphate 3-phosphatidyltransferase (EC 2.7.8.5), encoded by Fusobacterium_nucleatum_subsp_animalis_ATCC_51191.fna.RAST.CDS.2708 or Fusobacterium_nucleatum_subsp_animalis_ATCC_51191.fna.RAST.CDS.1442.
- Water + Phosphatidylglycerophosphate (15-methyl-hexadecanoyl, iso-C17) => Phosphatidylglycerol (15-methyl-hexadecanoyl, iso-C17) + hydrogenphosphate in the cytosol. isoheptadecanoyl-Phosphatidylglycerophosphate phosphohydrolase (EC 3.1.3.27), encoded by Fusobacterium_nucleatum_subsp_animalis_ATCC_51191.fna.RAST.CDS.1471.
- CDP-1,2-diisoheptadecanoylglycerol (15-methyl-hexadecanoyl, iso-C17) + L-serine => CMP + proton + Phosphatidylserine (15-methyl-hexadecanoyl, iso-C17) in the cytosol. isoheptadecanoyl-CDPdiacylglycerol-serine O-phosphatidyltransferase (EC 2.7.8.8), encoded by Fusobacterium_nucleatum_subsp_animalis_ATCC_51191.fna.RAST.CDS.418.
- proton + Phosphatidylserine (15-methyl-hexadecanoyl, iso-C17) => Carbon dioxide + Phosphatidylethanolamine (15-methyl-hexadecanoyl, iso-C17) in the cytosol. isoheptadecanoyl-phosphatidylserine decarboxylase (EC 4.1.1.65), encoded by Fusobacterium_nucleatum_subsp_animalis_ATCC_51191.fna.RAST.CDS.464.
- Glycerol 3-phosphate + Nicotinamide adenine dinucleotide <=> Dihydroxyacetone phosphate + proton + Nicotinamide adenine dinucleotide - reduced in the cytosol. Glycerol-3-Phosphate Dehydrogenase (NAD) (EC 1.1.1.94), encoded by Fusobacterium_nucleatum_subsp_animalis_ATCC_51191.fna.RAST.CDS.1790.
- Glycerol 3-phosphate + Nicotinamide adenine dinucleotide phosphate => Dihydroxyacetone phosphate + proton + Nicotinamide adenine dinucleotide phosphate - reduced in the cytosol. glycerol-3-phosphate dehydrogenase (NADP) (EC 1.1.1.94), encoded by Fusobacterium_nucleatum_subsp_animalis_ATCC_51191.fna.RAST.CDS.1790.
- CDP-1,2-ditetradecanoylglycerol + L-serine => CMP + proton + phosphatidylserine (ditetradecanoyl, n-C14:0) in the cytosol. Phosphatidylserine syntase (n-C14:0) (EC 2.7.8.8), encoded by Fusobacterium_nucleatum_subsp_animalis_ATCC_51191.fna.RAST.CDS.418.
- proton + phosphatidylserine (ditetradecanoyl, n-C14:0) => Carbon dioxide + phosphatidylethanolamine (ditetradecanoyl, n-C14:0) in the cytosol. Phosphatidylserine decarboxylase (n-C14:0) (EC 4.1.1.65), encoded by Fusobacterium_nucleatum_subsp_animalis_ATCC_51191.fna.RAST.CDS.464.
- sn-Glycero-3-phosphocholine + Water => Choline + Glycerol 3-phosphate + proton in the cytosol. Glycerophosphodiester Phosphodiesterase (Glycerophosphocholine) (EC 3.1.4.2, 3.1.4.46), encoded by (Fusobacterium_nucleatum_subsp_animalis_ATCC_51191.fna.RAST.CDS.5 or Fusobacterium_nucleatum_subsp_animalis_ATCC_51191.fna.RAST.CDS.2044) or Fusobacterium_nucleatum_subsp_animalis_ATCC_51191.fna.RAST.CDS.828.
- sn-Glycero-3-phosphoethanolamine + Water => Ethanolamine + Glycerol 3-phosphate + proton in the cytosol. Glycerophosphodiester phosphodiesterase (Glycerophosphoethanolamine) (EC 3.1.4.46), encoded by (Fusobacterium_nucleatum_subsp_animalis_ATCC_51191.fna.RAST.CDS.2044 or Fusobacterium_nucleatum_subsp_animalis_ATCC_51191.fna.RAST.CDS.5) or Fusobacterium_nucleatum_subsp_animalis_ATCC_51191.fna.RAST.CDS.828.
- Glycerophosphoglycerol + Water => Glycerol 3-phosphate + Glycerol + proton in the cytosol. Glycerophosphodiester phosphodiesterase (Glycerophosphoglycerol) (EC 3.1.4.46), encoded by (Fusobacterium_nucleatum_subsp_animalis_ATCC_51191.fna.RAST.CDS.5 or Fusobacterium_nucleatum_subsp_animalis_ATCC_51191.fna.RAST.CDS.2044) or Fusobacterium_nucleatum_subsp_animalis_ATCC_51191.fna.RAST.CDS.828.

Subsystem: Glycerophospholipid metabolism